Hydrolases: acting on carbon-nitrogen bonds, other than peptide bonds (EC 3.5) in the metabolic network maranas_iRS1597 of Arabidopsis thaliana (Mouse-ear cress)

- nitrilase (R03093_LSQBKT_c_RSQBKT_): (indol-3-yl)acetate + NH4(+) => (indol-3-yl)acetonitrile + 2 H2O [cytoplasm]. Genes: AT5G22300 or NIT2 or NIT3. EC 3.5.5.1
- succinyl-diaminopimelate desuccinylase (R02734_LSQBKT_c_RSQBKT_): N-succinyl-(2S,6S)-2,6-diaminopimelate + H2O => succinate + (2S,6S)-2,6-diaminopimelate [cytoplasm]. EC 3.5.1.18
- (R01267_LSQBKT_c_RSQBKT_): L-asparagine => 3-cyano-L-alanine + H2O [cytoplasm]. EC 3.5.5.4, 4.2.1.65
- allantoinase (R02425_LSQBKT_c_RSQBKT_): (S)-allantoin + H2O => H(+) + allantoate [cytoplasm]. Genes: AT4G04955. EC 3.5.2.5
- nitrilase (R05591_LSQBKT_c_RSQBKT_): benzonitrile + 2 H2O => benzoate + NH4(+) [cytoplasm]. Genes: AT5G22300 or NIT2 or NIT3. EC 3.5.5.1
- (R06940_LSQBKT_c_RSQBKT_): N-cyclohexylformamide + H2O => cyclohexylamine + formate [cytoplasm]. Genes: ATCES1 or AT3G02875 or AT5G56650. EC 3.5.1.-
- cytidine deaminase (R08221_LSQBKT_c_RSQBKT_): H(+) + 5'-Deoxy-5-fluorocytidine + H2O => doxifluridine + NH4(+) [cytoplasm]. Genes: CDA1. EC 3.5.4.5
- maleamate amidohydrolase (R03540_LSQBKT_c_RSQBKT_): maleamate + H2O => maleate + NH4(+) [cytoplasm]. Genes: ATCES1 or AT3G02875 or AT5G56650. EC 3.5.1.107
- nitrilase (R03542_LSQBKT_c_RSQBKT_): H(+) + alpha-aminopropionitrile + 2 H2O => NH4(+) + alanine [cytoplasm]. Genes: AT5G22300 or NIT2 or NIT3. EC 3.5.5.1
- nitrilase (R01887_LSQBKT_c_RSQBKT_): gamma-amino-gamma-cyanobutanoic acid + 2 H2O => NH4(+) + glutamate [cytoplasm]. Genes: AT5G22300 or NIT2 or NIT3. EC 3.5.5.1
- phosphoribosyl-AMP cyclohydrolase (R04037_LSQBKT_c_RSQBKT_): 1-(5-phospho-beta-D-ribosyl)-5-[(5-phospho-beta-D-ribosylamino)methylideneamino]imidazole-4-carboxamide => 1-(5-phospho-beta-D-ribosyl)-5'-AMP + H2O [cytoplasm]. Genes: AT1G31860. EC 3.5.4.19
- (R00540_LSQBKT_c_RSQBKT_): Nitrile + 2 H2O => NH4(+) + Carboxylate [cytoplasm]. EC 3.5.5.1, 3.5.5.2, 3.5.5.5, 3.5.5.7
- strictosidine synthase (R03738_LSQBKT_c_RSQBKT_): tryptamine + secologanin => 3alpha(S)-strictosidine + H2O [cytoplasm]. Genes: AT1G74010 or SS2. EC 3.5.99.13
- ceramidase (R06518_LSQBKT_c_RSQBKT_): sphinganine + Fatty acid => dihydroceramide + H2O [cytoplasm]. EC 3.5.1.23
- nitrilase (R07855_LSQBKT_c_RSQBKT_): phenylacetonitrile + 2 H2O => NH4(+) + 2-phenylacetate [cytoplasm]. Genes: AT5G22300 or NIT2 or NIT3. EC 3.5.5.1
- peptide-N(4)-(N-acetyl-beta-glucosaminyl)asparagine amidase (R08707_LSQBKT_c_RSQBKT_): N-acetyl-beta-D-glucosaminylamine + Peptide L-aspartate <=> 4-N-(N-Acetyl-D-glucosaminyl)-protein + H2O [cytoplasm]. Genes: PNG1. EC 3.5.1.52
- beta-ureidopropionase (R08228_LSQBKT_c_RSQBKT_): H(+) + alpha-Fluoro-beta-ureidopropionic acid + H2O => CO2 + alpha-Fluoro-beta-alanine + NH4(+) [cytoplasm]. Genes: BETA-UP. EC 3.5.1.6
- dCMP deaminase (R01663_LSQBKT_c_RSQBKT_): H(+) + dCMP + H2O => dUMP + NH4(+) [cytoplasm]. Genes: AT3G48540. EC 3.5.4.12
- (R01127_LSQBKT_c_RSQBKT_): IMP + H2O <=> 5-formamido-1-(5-phospho-D-ribosyl)imidazole-4-carboxamide [cytoplasm]. Genes: AT2G35040. EC 3.5.4.10, 2.1.2.3
- GTP cyclohydrolase I (R05048_LSQBKT_c_RSQBKT_): 2,5-Diamino-6-(5'-triphosphoryl-3',4'-trihydroxy-2'-oxopentyl)-amino-4-oxopyrimidine => 2,5-diamino-6-ribosylamino-4(3H)pyrimidinone 5'-triphosphate [cytoplasm]. Genes: AT3G07270. EC 3.5.4.16
- GTP cyclohydrolase I (R00428_LSQBKT_c_RSQBKT_): Formamidopyrimidine nucleoside triphosphate => GTP + 4 H(+) + H2O [cytoplasm]. Genes: AT3G07270. EC 3.5.4.16
- GTP cyclohydrolase I (R05046_LSQBKT_c_RSQBKT_): 2,5-diamino-6-ribosylamino-4(3H)pyrimidinone 5'-triphosphate + H(+) + formate => Formamidopyrimidine nucleoside triphosphate + H2O [cytoplasm]. Genes: AT3G07270. EC 3.5.4.16
- hydroxyisourate hydrolase (R06601_LSQBKT_c_RSQBKT_): (S)-2-oxo-4-hydroxy-4-carboxy-5-ureidoimidazoline + H(+) => (S)-5-hydroxyisourate + H2O [cytoplasm]. EC 3.5.2.17
- GTP cyclohydrolase I (R04639_LSQBKT_c_RSQBKT_): 2,5-Diamino-6-(5'-triphosphoryl-3',4'-trihydroxy-2'-oxopentyl)-amino-4-oxopyrimidine => 7,8-dihydroneopterin 3'-triphosphate + 4 H(+) + H2O [cytoplasm]. Genes: AT3G07270. EC 3.5.4.16
- beta-ureidopropionase (R04666_LSQBKT_c_RSQBKT_): (R)-3-Ureidoisobutyrate + H(+) + H2O => 3-aminoisobutyric acid + CO2 + NH4(+) [cytoplasm]. Genes: BETA-UP. EC 3.5.1.6
- 5-oxoprolinase (ATP-hydrolyzing) (R00251_LSQBKT_c_RSQBKT_): ADP + H(+) + L-glutamate + phosphate => ATP + 5-oxo-L-proline + 2 H2O [cytoplasm]. Genes: OXP1. EC 3.5.2.9
- GTP cyclohydrolase II (R00425_LSQBKT_c_RSQBKT_): 2,5-diamino-6-hydroxy-4-(5-phosphoribosylamino)-pyrimidine + diphosphate + 2 H(+) + formate => GTP + 3 H2O [cytoplasm]. Genes: AT5G59750 or RIBA2. EC 3.5.4.25
- diaminohydroxyphosphoribosylaminopyrimidine deaminase (R03459_LSQBKT_c_RSQBKT_): 2,5-diamino-6-hydroxy-4-(5-phosphoribosylamino)-pyrimidine + H(+) + H2O => 5-amino-6-(5-phospho-D-ribosylamino)uracil + NH4(+) [cytoplasm]. Genes: AT3G47390 or PyrD. EC 3.5.4.26
- cytidine deaminase (R01878_LSQBKT_c_RSQBKT_): uridine + NH4(+) => cytidine + H(+) + H2O [cytoplasm]. Genes: CDA1. EC 3.5.4.5
- dihydropyrimidinase (R03055_LSQBKT_c_RSQBKT_): (R)-3-Ureidoisobutyrate <=> 5,6-dihydrothymine + H2O [cytoplasm]. Genes: PYD2. EC 3.5.2.2
- dihydropyrimidinase (R08227_LSQBKT_c_RSQBKT_): 5,6-Dihydro-5-fluorouracil + H2O => alpha-Fluoro-beta-ureidopropionic acid [cytoplasm]. Genes: PYD2. EC 3.5.2.2
- (R00669_LSQBKT_c_RSQBKT_): N(2)-acetyl-L-ornithine + H2O => acetate + L-ornithine [cytoplasm]. Genes: AT4G17830 or AT1G44180 or AT1G44820. EC 3.5.1.16
- allantoicase (R02422_LSQBKT_c_RSQBKT_): urea + (S)-ureidoglycolate => allantoate + H2O [cytoplasm]. EC 3.5.3.4
- arginase (R00551_LSQBKT_c_RSQBKT_): urea + L-ornithine <=> L-arginine + H2O [cytoplasm]. Genes: ARGAH1. EC 3.5.3.1
- beta-ureidopropionase (R00905_LSQBKT_c_RSQBKT_): CO2 + beta-alanine + NH4(+) <=> 2 H(+) + 3-(carbamoylamino)propanoate + H2O [cytoplasm]. Genes: BETA-UP. EC 3.5.1.6
- adenosine deaminase (R02556_LSQBKT_c_RSQBKT_): H(+) + 2'-deoxyadenosine + H2O <=> NH4(+) + 2'-deoxyinosine [cytoplasm]. Genes: AT4G04880. EC 3.5.4.4
- cytidine deaminase (R02485_LSQBKT_c_RSQBKT_): 2'-deoxyuridine + NH4(+) => H(+) + 2'-deoxycytidine + H2O [cytoplasm]. EC 3.5.4.5
- dihydropyrimidinase (R02269_LSQBKT_c_RSQBKT_): H(+) + 3-(carbamoylamino)propanoate <=> 5,6-dihydrouracil + H2O [cytoplasm]. Genes: PYD2. EC 3.5.2.2
